# Coenzyme metabolism > molybdenum cofactor biosynthesis > molybdenum ion insertion > bifunctional molybdopterin adenylyltransferase and molybdenumtransferase (CNX1)

Organism: Cenchrus purpureus
Source: MapMan bin assignment (PLAZA 5.0)

Genes assigned to this bin (2):
- GWHGAORA063472
- GWHGAORA020958

Identifier: 7.1.3.1
Parent bin: Coenzyme metabolism > molybdenum cofactor biosynthesis > molybdenum ion insertion
